Urea degradation in Aureimonas jatrophae

Class: Nitrogen metabolism. Proteins placed by automatic annotation (unreviewed entries).

Sub-pathway: CO(2) and NH(3) from urea (urease route)
Step 1 of 1: urease (EC 3.5.1.5). Genes: ureC (SAMN05192530_104194, A0A1H0HNE1), ureB (SAMN05192530_104197, A0A1H0HNL7), ureA (SAMN05192530_104199, A0A1H0HNR3)
  urea + 2 H2O + H(+) = hydrogencarbonate + 2 NH4(+) [RHEA:20557]
